Organism: Streptomyces cellostaticus. Proteins placed by automatic annotation (unreviewed entries).

Sub-pathway: CO(2) and NH(3) from urea (urease route)
Step 1 of 1: urease (EC 3.5.1.5). Genes: ureC (AQI88_37860, A0A101NDU9), ureB (AQI88_37865, A0A101NE47), AQI88_29030 (A0A117PUY8), ureA (AQI88_37870, A0A124HBH6), ureC (AQI88_29035, A0A124HC05)
  urea + 2 H2O + H(+) = hydrogencarbonate + 2 NH4(+) [RHEA:20557]

Pathway: urea degradation (nitrogen metabolism) in Streptomyces cellostaticus.
